A KEGG organism pathway
Organism: Tenebrio molitor (yellow mealworm) (Eukaryotes > Animals > Insects > Coleoptera)
Projected from a reference pathway through KEGG orthologs, so not all of it need apply to this organism.
Only part of this genome's gene assignments is listed here.

[Interactions and regulation (reference wiring, genes placed by orthology)]
* ptc inhibits smo.
* boi binds ptc.
* Su(fu) binds ci.
* Pka-C1/138136650 [PKA] activates ci by phosphorylation.
* gish group (gish, dco, 138125402 [CSNK1A], 138138427 [CSNK1G]) activates ci by phosphorylation.
* 138133761 [GSK3B] activates ci by phosphorylation.
* Smurf/138138413 [SMURF] activates ptc.
* fu inhibits Su(fu).
* fu activates ci by phosphorylation.
* Su(fu) inhibits ci.
* Gprk2 activates smo by phosphorylation.
* Pka-C1/138136650 [PKA] activates smo by phosphorylation.
* gish group activates smo by phosphorylation.
* The complex of slmb + 138124297 [CUL1] + 138134248 [SKP1] + Roc1a ubiquitinates ci.
* ci represses expression of rdx/138137993 [SPOP], ptc, dpp and En/138124403 [EN].
* The complex of Cul3 + rdx/138137993 [SPOP] ubiquitinates ci.
* ci induces expression of rdx/138137993 [SPOP], ptc, dpp and En/138124403 [EN].

[Genes]
* 138133761: glycogen synthase kinase 3 beta [K03083; EC 2.7.11.26]
* 138134248: S-phase kinase-associated protein 1 [K03094]
* 138124297: cullin 1 [K03347]
* slmb (138135722): F-box and WD-40 domain protein 1/11 [K03362]
* Roc1a (138133669): E3 ubiquitin-protein ligase RBX1 [K03868; EC 2.3.2.32]
* Cul3 (138130482): cullin 3 [K03869]
* Pka-C1 (138134489): protein kinase A [K04345; EC 2.7.11.11]
* 138136650: protein kinase A [K04345; EC 2.7.11.11]
* dpp (138133008): bone morphogenetic protein 4 [K04662]
* Smurf (138138017): E3 ubiquitin ligase SMURF1/2 [K04678; EC 2.3.2.26]
* 138138413: E3 ubiquitin ligase SMURF1/2 [K04678; EC 2.3.2.26]
* ptc (138140034): patched 1 [K06225]
* smo (138138824): smoothened [K06226]
* fu (138131218): fused [K06228; EC 2.7.11.1]
* Su(fu) (138135723): suppressor of fused [K06229]
* Gprk2 (138125900): G protein-coupled receptor kinase [K08291; EC 2.7.11.16]
* 138125402: casein kinase 1, alpha [K08957; EC 2.7.11.1]
* 138138427: casein kinase 1, gamma [K08958; EC 2.7.11.1]
* gish (138140275): casein kinase 1, gamma [K08958; EC 2.7.11.1]
* dco (138138458): casein kinase 1, epsilon [K08960; EC 2.7.11.1]
* En (138123209): homeobox protein invected-like isoform X1 [K09319]
* 138124403: homeobox protein engrailed-1-B-like [K09319]
* rdx (138134705): speckle-type POZ protein [K10523]
* 138137993: speckle-type POZ protein [K10523]
* ci (138124160): (RefSeq) transcriptional activator cubitus interruptus isoform X1 [K16799]
* boi (138133947): brother of ihog [K20245]
* rasp (138122913): protein-cysteine N-palmitoyltransferase HHAT [K24678; EC 2.3.1.-]
* disp (138139982): protein dispatched 1 [K24680]

The pathway described above: Hedgehog signaling pathway - fly - Tenebrio molitor (yellow mealworm)
KEGG pathway tmol04341
Class: Environmental Information Processing > Signal transduction

Hedgehog (Hh) signaling plays essential roles in embryonic development and adult tissue homeostasis. It is first elucidated by genetic studies in Drosophila and the core of the Hh signaling pathway is conserved in evolution. The Hh signaling components include an important complex composed of Cos2, Fu, SuFu and Ci. In the absence of Hh, Ptc inhibits Smo and the complex promotes the formation of the Ci's repressor form CiR. In the presentation of Hh, binding Hh to Ptc relieves Smo repression, which results in Ci's activation and then the increased transcription of Hh target genes in the nucleus.
